Protein homeostasis > ubiquitin-proteasome system > 26S proteasome > 19S regulatory particle > non-ATPase components > regulatory component RPN8
Prasinoderma coloniale, MapMan bin assignment (PLAZA 5.0)

Identifier: 19.2.5.2.2.7
Parent bin: Protein homeostasis > ubiquitin-proteasome system > 26S proteasome > 19S regulatory particle > non-ATPase components

Genes assigned to this bin (1):
- PRCOL_00001647
